AMP biosynthesis via salvage pathway in Panurus biarmicus

Class: Purine metabolism. Proteins placed by automatic annotation (unreviewed entries).

Sub-pathway: AMP from adenosine
Step 1 of 1: adenosine kinase (EC 2.7.1.20). Genes: Adk (PANBIA_R05350, A0A7K6MH19)
  adenosine + ATP = AMP + ADP + H(+) [RHEA:20824]
